1,6-anhydro-N-acetylmuramate degradation in Sphingobium lactosutens DS20

Class: Amino-sugar metabolism. Proteins placed by automatic annotation (unreviewed entries).

Member: anhydro-N-acetylmuramic acid kinase (EC 2.7.1.170). Genes: anmK (RLDS_26095, T0IMR1)
  1,6-anhydro-N-acetyl-beta-muramate + ATP + H2O = N-acetyl-D-muramate 6-phosphate + ADP + H(+) [RHEA:24952]
